Organism: Triticum timopheevii subsp. timopheevii

Inferred computationally, by protein orthology, from the curated rice pathway; names of forms and residue numbers follow that pathway's proteins.

Steps (the source gives no order):

1. Formation of L-Gln from L-Glu in cytosol
Reaction: NH3 + ATP + L-Glu -> ADP + L-Gln + Pi
Takes place in: cytosol
Catalyst: glutamate-ammonia ligase, glutamine synthetase activity (EC 6.3.1.2)
Where:
  L-Glu = L-glutamate(1-)
  L-Gln = L-glutamine zwitterion
  glutamate-ammonia ligase = any of Homologues of glutamate-ammonia ligase, Tritim_EIv0.3_1228400
  Homologues of glutamate-ammonia ligase = any of Tritim_EIv0.3_0831860, Tritim_EIv0.3_0693450
Leads on, in another pathway, to: L-glutamine+2-oxaloglutarate+ 2 reduced ferredoxins->2 L-glutamate+2 oxidized ferredoxins; glutamate synthesis (NADH dependent) plastidic

2. Formation of L-Gln from L-Glu in plastid
Reaction: ATP + L-Glu + NH3 -> ADP + L-Gln + Pi
Takes place in: plastid stroma
Catalyst: Homologues of glutamate-ammonia ligase, glutamine synthetase activity (EC 6.3.1.2)
Leads on, in another pathway, to: Conversion of L-Gln to L-Glu catalyzed by NADH-GOGAT; Conversion of L-Gln to L-Glu catalyzed by Fd-GOGAT

Participating genes (5): Tritim_EIv0.3_0295550, Tritim_EIv0.3_0429970, Tritim_EIv0.3_0693450, Tritim_EIv0.3_0831860, Tritim_EIv0.3_1228400

Pathway: Glutamine biosynthesis I
Plant Reactome R-TTI-1119293; GO: L-glutamine biosynthetic process (GO:1901704)

Part of: Amino acid biosynthesis